# Gorai.009G160800 targets

Organism: Gossypium raimondii
Source: PlantRegMap
Method: promoter scan with the factor's binding motif, no further support

Genes with the motif in their promoter (436):
Gorai.007G194400 Gorai.012G167300 Gorai.009G059600 Gorai.007G117200 Gorai.004G159600 Gorai.012G123600 Gorai.009G243300 Gorai.005G242300 Gorai.003G115300 Gorai.011G256400 Gorai.004G266300 Gorai.002G145900 Gorai.007G115900 Gorai.006G220600 Gorai.013G211100 Gorai.007G039900 Gorai.001G116300 Gorai.011G071300 Gorai.009G033800 Gorai.006G047500 Gorai.006G249100 Gorai.013G105100 Gorai.007G003900 Gorai.010G171100 Gorai.009G156600
Gorai.009G108300 Gorai.009G267700 Gorai.001G119600 Gorai.002G014200 Gorai.008G176300 Gorai.012G067600 Gorai.003G071100 Gorai.007G264900 Gorai.009G108500 Gorai.004G013600 Gorai.007G006200 Gorai.006G105000 Gorai.003G113200 Gorai.012G060600 Gorai.007G331000 Gorai.008G115700 Gorai.007G232600 Gorai.009G324100 Gorai.005G118800 Gorai.011G186000 Gorai.013G222700 Gorai.005G182900 Gorai.011G059900 Gorai.004G160100 Gorai.007G126600
Gorai.011G157800 Gorai.007G208200 Gorai.009G191200 Gorai.007G030200 Gorai.009G431200 Gorai.003G170700 Gorai.010G146400 Gorai.010G219800 Gorai.002G048900 Gorai.007G092300 Gorai.008G273300 Gorai.012G066500 Gorai.008G208800 Gorai.009G439000 Gorai.003G080300 Gorai.003G000300 Gorai.010G044900 Gorai.006G025400 Gorai.011G275100 Gorai.003G052600 Gorai.012G070600 Gorai.008G227700 Gorai.004G045300 Gorai.001G214900 Gorai.010G065500
Gorai.013G099100 Gorai.009G057200 Gorai.008G029100 Gorai.006G068900 Gorai.005G117700 Gorai.007G051700 Gorai.006G050800 Gorai.009G107100 Gorai.009G160200 Gorai.010G014100 Gorai.009G274200 Gorai.009G226100 Gorai.004G055000 Gorai.012G033400 Gorai.005G198700 Gorai.007G248700 Gorai.004G228800 Gorai.002G165800 Gorai.004G209100 Gorai.006G023100 Gorai.002G164600 Gorai.002G201500 Gorai.008G106700 Gorai.006G106000 Gorai.006G143900
Gorai.008G217500 Gorai.013G171700 Gorai.003G084600 Gorai.010G084300 Gorai.009G032400 Gorai.003G095600 Gorai.001G274900 Gorai.010G002600 Gorai.006G143100 Gorai.003G058000 Gorai.011G059100 Gorai.009G059800 Gorai.012G132500 Gorai.007G133300 Gorai.008G232600 Gorai.004G202200 Gorai.002G205500 Gorai.010G039200 Gorai.013G213100 Gorai.010G038500 Gorai.009G193100 Gorai.005G099500 Gorai.008G207300 Gorai.007G023000 Gorai.011G125500
Gorai.002G236800 Gorai.009G184300 Gorai.007G284500 Gorai.008G285200 Gorai.009G210800 Gorai.002G258300 Gorai.009G228600 Gorai.011G044400 Gorai.009G316600 Gorai.006G148300 Gorai.007G129000 Gorai.011G295800 Gorai.013G135600 Gorai.009G136400 Gorai.003G016300 Gorai.001G233600 Gorai.008G260800 Gorai.006G013900 Gorai.004G205400 Gorai.011G133500 Gorai.001G238700 Gorai.002G097700 Gorai.004G196200 Gorai.008G108800 Gorai.013G079200
Gorai.009G164900 Gorai.001G028700 Gorai.013G097400 Gorai.002G248400 Gorai.010G205500 Gorai.001G030000 Gorai.007G373200 Gorai.008G167900 Gorai.001G059000 Gorai.011G287200 Gorai.011G291100 Gorai.009G020500 Gorai.007G033000 Gorai.006G124600 Gorai.N011700 Gorai.009G171500 Gorai.003G135800 Gorai.001G185300 Gorai.007G234200 Gorai.003G021700 Gorai.001G014600 Gorai.013G033300 Gorai.013G022700 Gorai.009G033600 Gorai.011G064900
Gorai.009G239600 Gorai.005G244700 Gorai.004G187200 Gorai.002G123700 Gorai.007G182600 Gorai.009G131700 Gorai.006G113000 Gorai.010G202200 Gorai.007G033100 Gorai.009G054000 Gorai.007G088500 Gorai.003G122700 Gorai.009G062700 Gorai.005G040900 Gorai.007G061300 Gorai.002G196900 Gorai.002G091200 Gorai.002G054800 Gorai.001G210200 Gorai.010G066300 Gorai.004G147800 Gorai.005G189100 Gorai.003G033100 Gorai.005G043100 Gorai.009G219300
Gorai.001G010000 Gorai.002G146100 Gorai.004G119300 Gorai.001G106600 Gorai.005G207600 Gorai.003G136300 Gorai.011G016900 Gorai.008G270600 Gorai.009G386600 Gorai.013G071600 Gorai.001G239800 Gorai.001G072100 Gorai.007G296800 Gorai.011G211400 Gorai.005G234100 Gorai.011G240700 Gorai.009G261000 Gorai.010G035500 Gorai.011G228100 Gorai.004G278300 Gorai.010G162700 Gorai.002G119800 Gorai.013G237200 Gorai.004G002000 Gorai.005G169700
Gorai.007G077500 Gorai.013G050600 Gorai.009G001100 Gorai.009G103100 Gorai.005G048600 Gorai.001G203000 Gorai.012G096400 Gorai.003G140800 Gorai.010G171900 Gorai.001G216500 Gorai.009G201600 Gorai.009G440000 Gorai.007G103400 Gorai.007G269800 Gorai.009G308100 Gorai.012G137400 Gorai.005G050600 Gorai.003G135700 Gorai.005G099600 Gorai.008G125000 Gorai.012G079000 Gorai.005G265100 Gorai.001G259100 Gorai.007G162000 Gorai.009G065000
Gorai.011G214200 Gorai.007G089900 Gorai.008G072200 Gorai.007G127600 Gorai.002G047800 Gorai.012G037600 Gorai.002G040300 Gorai.009G035400 Gorai.008G037500 Gorai.001G162500 Gorai.009G138900 Gorai.007G286200 Gorai.003G132200 Gorai.003G085500 Gorai.006G165500 Gorai.011G031900 Gorai.009G078700 Gorai.008G266600 Gorai.004G079200 Gorai.005G250500 Gorai.006G182000 Gorai.009G394400 Gorai.005G160100 Gorai.009G209800 Gorai.008G278100
Gorai.002G089100 Gorai.011G271600 Gorai.005G262500 Gorai.001G205300 Gorai.013G120300 Gorai.013G103100 Gorai.013G202900 Gorai.011G258000 Gorai.002G228200 Gorai.008G153600 Gorai.012G163100 Gorai.005G036600 Gorai.006G217500 Gorai.005G036100 Gorai.002G099800 Gorai.008G145400 Gorai.006G223000 Gorai.009G446400 Gorai.009G448100 Gorai.003G001500 Gorai.011G225200 Gorai.008G014000 Gorai.004G246700 Gorai.005G037300 Gorai.009G193700
Gorai.011G015600 Gorai.011G013400 Gorai.001G239100 Gorai.007G203900 Gorai.006G052000 Gorai.013G072900 Gorai.006G037200 Gorai.010G221900 Gorai.007G269500 Gorai.009G057600 Gorai.002G044600 Gorai.011G081200 Gorai.008G090000 Gorai.007G052900 Gorai.002G012100 Gorai.009G215200 Gorai.003G175300 Gorai.012G124600 Gorai.009G134500 Gorai.011G125600 Gorai.010G011500 Gorai.012G131700 Gorai.008G051200 Gorai.010G216700 Gorai.001G155700
Gorai.013G017000 Gorai.005G139400 Gorai.012G132200 Gorai.008G010000 Gorai.013G139400 Gorai.012G094600 Gorai.011G201300 Gorai.008G039000 Gorai.008G294900 Gorai.001G030900 Gorai.008G056600 Gorai.009G237200 Gorai.009G439600 Gorai.009G419500 Gorai.008G092600 Gorai.007G321000 Gorai.005G179100 Gorai.001G235700 Gorai.012G166200 Gorai.007G270700 Gorai.007G076700 Gorai.002G063100 Gorai.007G340700 Gorai.009G227500 Gorai.008G109100
Gorai.006G172900 Gorai.004G170800 Gorai.004G119500 Gorai.005G262600 Gorai.007G302900 Gorai.007G253600 Gorai.002G166900 Gorai.012G067500 Gorai.005G134500 Gorai.001G260000 Gorai.005G249700 Gorai.005G226600 Gorai.007G126100 Gorai.012G115100 Gorai.002G137000 Gorai.007G090400 Gorai.007G036400 Gorai.010G249400 Gorai.008G129700 Gorai.003G092100 Gorai.004G177700 Gorai.005G125200 Gorai.010G175000 Gorai.006G224600 Gorai.009G063700
Gorai.009G429400 Gorai.011G273900 Gorai.008G021100 Gorai.004G150400 Gorai.002G170400 Gorai.005G036800 Gorai.008G107900 Gorai.007G192400 Gorai.004G247500 Gorai.013G183100 Gorai.011G227900 Gorai.009G348400 Gorai.009G099400 Gorai.009G080500 Gorai.002G144700 Gorai.007G352100 Gorai.001G178200 Gorai.013G259800 Gorai.010G197500 Gorai.008G052600 Gorai.003G050000 Gorai.008G275000 Gorai.009G205800 Gorai.004G009600 Gorai.006G105700
Gorai.006G027900 Gorai.001G202700 Gorai.002G010000 Gorai.009G059900 Gorai.011G012500 Gorai.008G094400 Gorai.010G074400 Gorai.008G065600 Gorai.009G261800 Gorai.012G041800 Gorai.007G230200 Gorai.007G101800 Gorai.004G112000 Gorai.010G057000 Gorai.005G051200 Gorai.001G201400 Gorai.013G196700 Gorai.009G439400 Gorai.009G047400 Gorai.012G010400 Gorai.005G109700 Gorai.009G002300 Gorai.011G057300 Gorai.011G125100 Gorai.009G311600
Gorai.009G029600 Gorai.013G019800 Gorai.005G266300 Gorai.011G287500 Gorai.007G243600 Gorai.007G270100 Gorai.012G003500 Gorai.007G161000 Gorai.006G106500 Gorai.010G050300 Gorai.012G126800
